EMBL GEMs Siphonobacter aquaeclarae DSM 21668: Pentose phosphate pathway
Organism: Siphonobacter aquaeclarae DSM 21668
12 reactions and 16 genes.
The model file names no subsystems; reactions are grouped by the subsystem or pathway that their identifiers have in BiGG, VMH, KEGG or MetaCyc, so a group may be only a fragment of its pathway.

- 2-Dehydro-3-deoxy-D-gluconate 6-phosphate => Glyceraldehyde 3-phosphate + Pyruvate in the cytosol. 2-dehydro-3-deoxy-phosphogluconate aldolase (EC 4.1.2.55), encoded by WP_093197543.1 or WP_093202655.1.
- Glyceraldehyde 3-phosphate + Sedoheptulose 7-phosphate <=> D-Erythrose 4-phosphate + D-Fructose 6-phosphate in the cytosol. Transaldolase (EC 2.2.1.2), encoded by WP_093199411.1 or WP_093202442.1.
- Sedoheptulose 1,7-bisphosphate <=> Dihydroxyacetone phosphate + D-Erythrose 4-phosphate in the cytosol. Sedoheptulose 1,7-bisphosphate D-glyceraldehyde-3-phosphate-lyase (EC 4.1.2.13), encoded by WP_093207980.1.
- D-Erythrose 4-phosphate + D-Xylulose 5-phosphate <=> D-Fructose 6-phosphate + Glyceraldehyde 3-phosphate in the cytosol. Transketolase (EC 2.2.1.1), encoded by (WP_093198568.1 and WP_093198571.1) or (WP_093198568.1 and WP_093208990.1).
- Alpha-D-Ribose 5-phosphate + D-Xylulose 5-phosphate <=> Glyceraldehyde 3-phosphate + Sedoheptulose 7-phosphate in the cytosol. Transketolase (EC 2.2.1.1), encoded by (WP_093198568.1 and WP_093198571.1) or (WP_093198568.1 and WP_093208990.1).
- ATP + Sedoheptulose 7-phosphate => ADP + H+ + Sedoheptulose 1,7-bisphosphate in the cytosol. Phosphofructokinase (s7p) (EC 2.7.1.11), encoded by WP_093199031.1.
- D-Glucose 6-phosphate + NADP+ <=> 6-phospho-D-glucono-1,5-lactone + H+ + NADPH in the cytosol. Glucose 6-phosphate dehydrogenase (EC 1.1.1.49), encoded by WP_093203612.1.
- 6-phospho-D-glucono-1,5-lactone + H2O => 6-Phospho-D-gluconate + H+ in the cytosol. 6-phosphogluconolactonase (EC 3.1.1.31), encoded by WP_093203029.1 or WP_093203615.1.
- 6-Phospho-D-gluconate + NADP+ => CO2 + NADPH + D-Ribulose 5-phosphate in the cytosol. Phosphogluconate dehydrogenase (EC 1.1.1.44), encoded by WP_093203610.1.
- D-Ribulose 5-phosphate <=> D-Xylulose 5-phosphate in the cytosol. Ribulose 5-phosphate 3-epimerase (EC 5.1.3.1), encoded by WP_093204191.1.
- Alpha-D-Ribose 5-phosphate <=> D-Ribulose 5-phosphate in the cytosol. Ribose-5-phosphate isomerase (EC 5.3.1.6), encoded by WP_093199383.1 or WP_093203607.1.
- D-Glucose 6-phosphate <=> Beta D glucose 6 phosphate in the cytosol. Glucose 6 phosphate isomerase (EC 5.3.1.9), no gene assigned.

Genes: WP_093197543.1, WP_093202655.1, WP_093207980.1, WP_093203612.1, WP_093203610.1, WP_093199031.1, WP_093203029.1, WP_093203615.1, WP_093204191.1, WP_093199383.1, WP_093203607.1, WP_093199411.1, WP_093202442.1, WP_093198568.1, WP_093198571.1, WP_093208990.1